Organism: Tamilnaduibacter salinus. Proteins placed by automatic annotation (unreviewed entries).

Sub-pathway: XMP from IMP
Step 1 of 1: IMP dehydrogenase (EC 1.1.1.205). Genes: guaB (CF392_02995, A0A2A2I7E7)
  IMP + NAD(+) + H2O = XMP + NADH + H(+) [RHEA:11708]

Pathway: XMP biosynthesis via de novo pathway (purine metabolism) in Tamilnaduibacter salinus.
